Organism: Candidatus Enterococcus wittei. Proteins placed by automatic annotation (unreviewed entries).

Sub-pathway: sn-glycerol 3-phosphate from glycerol
Step 1 of 1: glycerol kinase (EC 2.7.1.30). Genes: glpK (A5844_001356, A0A242K183)
  glycerol + ATP = sn-glycerol 3-phosphate + ADP + H(+) [RHEA:21644]

Pathway: glycerol degradation via glycerol kinase pathway (polyol metabolism) in Candidatus Enterococcus wittei.
